Pathway: Mismatch repair - Neisseria dumasiana
KEGG pathway ndu03430
Organism: Neisseria dumasiana (Prokaryotes > Bacteria > Betaproteobacteria > Neisseria)
Derived from the reference map by orthology, which does not show that the pathway is active here.
Class: Genetic Information Processing > Replication and repair

DNA mismatch repair (MMR) is a highly conserved biological pathway that plays a key role in maintaining genomic stability. MMR corrects DNA mismatches generated during DNA replication, thereby preventing mutations from becoming permanent in dividing cells. MMR also suppresses homologous recombination and was recently shown to play a role in DNA damage signaling. Defects in MMR are associated with genome-wide instability, predisposition to certain types of cancer including HNPCC, resistance to certain chemotherapeutic agents, and abnormalities in meiosis and sterility in mammalian systems. The Escherichia coli MMR pathway has been extensively studied and is well characterized. In E. coli, the mismatch-activated MutS-MutL-ATP complex licenses MutH to incise the nearest unmethylated GATC sequence. UvrD and an exonuclease generate a gap. This gap is filled by pol III and DNA ligase. The GATC sites are then methylated by Dam. Several human MMR proteins have been identified based on their homology to E. coli MMR proteins. These include human homologs of MutS and MutL. Although E. coli MutS and MutL proteins are homodimers, human MutS and MutL homologs are heterodimers. The role of hemimethylated dGATC sites as a signal for strand discrimination is not conserved from E. coli to human. Human MMR is presumed to be nick-directed in vivo, and is thought to discriminate daughter and template strands using a strand-specific nick.

Genes
- mutS (LVJ88_12280): DNA mismatch repair protein MutS [K03555]
- mutL (LVJ88_06095): DNA mismatch repair endonuclease MutL [K03572]
- LVJ88_12125: UvrD-helicase domain-containing protein [K03657; EC 5.6.2.4]
- xseA (LVJ88_03425): exodeoxyribonuclease VII large subunit [K03601; EC 3.1.11.6]
- LVJ88_12270: exodeoxyribonuclease VII small subunit [K03602; EC 3.1.11.6]
- recJ (LVJ88_03015): single-stranded-DNA-specific exonuclease RecJ [K07462; EC 3.1.-.-]
- ssb (LVJ88_06640): single-stranded DNA-binding protein [K03111]
- ssb (LVJ88_09140): single-stranded DNA-binding protein [K03111]
- ssb (LVJ88_11990): single-stranded DNA-binding protein [K03111]
- dnaE (LVJ88_01570): DNA polymerase III subunit alpha [K02337; EC 2.7.7.7]
- dnaN (LVJ88_01270): DNA polymerase III subunit beta [K02338; EC 2.7.7.7]
- dnaX (LVJ88_03900): DNA polymerase III subunit gamma/tau [K02343; EC 2.7.7.7]
- holA (LVJ88_06580): DNA polymerase III subunit delta [K02340; EC 2.7.7.7]
- LVJ88_03395: DNA polymerase III subunit delta' [K02341; EC 2.7.7.7]
- LVJ88_02355: 3'-5' exonuclease [K02342; EC 2.7.7.7]
- LVJ88_03110: 3'-5' exonuclease [K02342; EC 2.7.7.7]
- dnaQ (LVJ88_08510): DNA polymerase III subunit epsilon [K02342; EC 2.7.7.7]
- LVJ88_05570: DNA polymerase III subunit chi [K02339; EC 2.7.7.7]
- ligA (LVJ88_04585): NAD-dependent DNA ligase LigA [K01972; EC 6.5.1.2]
- LVJ88_05375: Dam family site-specific DNA-(adenine-N6)-methyltransferase [K06223; EC 2.1.1.72]
- LVJ88_08195: DNA adenine methylase [K06223; EC 2.1.1.72]
